Pyruvate metabolism in Eggerthella lenta Valencia
Subsystem of AGORA2 Eggerthella lenta Valencia, a genome-scale metabolic model of Eggerthella lenta Valencia, version 2.01. It holds 17 reactions and 46 genes.

- Aminoacetaldehyde + Water + Nicotinamide adenine dinucleotide ⇌ Glycine + 2 proton + Nicotinamide adenine dinucleotide - reduced in the cytosol. aldehyde dehydrogenase (aminoacetaldehyde, nad[c]) (EC 1.2.1.3), encoded by Eggerthella_lenta_Valencia.CDS.2340_CDS or Eggerthella_lenta_Valencia.CDS.2340.
- Acetyl-CoA + Carboxybiotin-carboxyl-carrier protein → Holocarboxylase (biotin covalent bound to Lys residue of apoC) + Malonyl-CoA in the cytosol. Acetyl-CoA:carbon-dioxide ligase (ADP-forming) (EC 6.4.1.2), encoded by (Eggerthella_lenta_Valencia.CDS.1409_CDS or Eggerthella_lenta_Valencia.CDS.1409) and unknown gene.
- (R)-Acetoin ⇌ (S)-Acetoin in the cytosol. (R)-Acetoin racemase, encoded by Eggerthella_lenta_Valencia.CDS.187 or Eggerthella_lenta_Valencia.CDS.187_CDS.
- D-Glyceraldehyde + proton + Nicotinamide adenine dinucleotide - reduced ⇌ Glycerol + Nicotinamide adenine dinucleotide in the cytosol. alcohol dehydrogenase (glycerol) (EC 1.1.1.1), encoded by Eggerthella_lenta_Valencia.CDS.2341 or Eggerthella_lenta_Valencia.CDS.2341_CDS.
- butanol + Nicotinamide adenine dinucleotide ⇌ Butanal + proton + Nicotinamide adenine dinucleotide - reduced in the cytosol. alcohol dehydrogenase (butanol) (EC 1.1.1.-), encoded by unknown gene and (Eggerthella_lenta_Valencia.CDS.2109 or Eggerthella_lenta_Valencia.CDS.2109_CDS).
- Water + (S)-lactaldehyde + Nicotinamide adenine dinucleotide → 2 proton + L-lactate + Nicotinamide adenine dinucleotide - reduced in the cytosol. Lactaldehyde Dehydrogenase (EC 1.2.1.22), encoded by Eggerthella_lenta_Valencia.CDS.1481_CDS or Eggerthella_lenta_Valencia.CDS.1481.
- 2 Ferricytochrome c + L-lactate → 2 Ferrocytochrome C + 2 proton + Pyruvate in the cytosol. L-Lactate dehydrogenase, irreversible, encoded by Eggerthella_lenta_Valencia.CDS.3239_CDS or Eggerthella_lenta_Valencia.CDS.3239.
- Acetyl-CoA + Carbon dioxide + Reduced ferredoxin ⇌ Coenzyme A + Oxidized ferredoxin + proton + Pyruvate in the cytosol. Pyruvate-flavodoxin oxidoreductase (EC 1.2.7.-) (EC 1.2.7.1), encoded by (Eggerthella_lenta_Valencia.CDS.1300_CDS or Eggerthella_lenta_Valencia.CDS.1300) or (Eggerthella_lenta_Valencia.CDS.1302_CDS or Eggerthella_lenta_Valencia.CDS.1302) or (Eggerthella_lenta_Valencia.CDS.1301 or Eggerthella_lenta_Valencia.CDS.1301_CDS) or (Eggerthella_lenta_Valencia.CDS.437 or Eggerthella_lenta_Valencia.CDS.437_CDS).
- L-lactate + Ubiquinone-8 → Pyruvate + Ubiquinol-8 in the cytosol. L-Lactate dehydrogenase (ubiquinone) (EC 1.1.2.3), encoded by Eggerthella_lenta_Valencia.CDS.3239 or Eggerthella_lenta_Valencia.CDS.3239_CDS.
- L-lactate + Menaquinone 8 → Menaquinol 8 + Pyruvate in the cytosol. L-Lactate dehydrogenase (menaquinone) (EC 1.1.2.3), encoded by Eggerthella_lenta_Valencia.CDS.3239 or Eggerthella_lenta_Valencia.CDS.3239_CDS.
- proton + Oxaloacetate + hydrogenphosphate ⇌ Carbon dioxide + Water + Phosphoenolpyruvate in the cytosol. phosphoenolpyruvate carboxylase, reversible (EC 4.1.1.31), encoded by Eggerthella_lenta_Valencia.CDS.684_CDS or Eggerthella_lenta_Valencia.CDS.684.
- Acetyl-CoA + hydrogenphosphate ⇌ Acetyl phosphate + Coenzyme A in the cytosol. phosphotransacetylase (EC 2.3.1.8), encoded by Eggerthella_lenta_Valencia.CDS.1183 or Eggerthella_lenta_Valencia.CDS.1183_CDS.
- Acetate + ATP ⇌ Acetyl phosphate + ADP in the cytosol. acetate kinase (EC 2.7.2.1), encoded by Eggerthella_lenta_Valencia.CDS.1182 or Eggerthella_lenta_Valencia.CDS.1182_CDS.
- Acetyl phosphate + Water → Acetate + proton + hydrogenphosphate in the cytosol. acylphosphatase (2) (EC 3.6.1.7), encoded by Eggerthella_lenta_Valencia.CDS.2851 or Eggerthella_lenta_Valencia.CDS.2851_CDS.
- Acetate + Diphosphate → Acetyl phosphate + hydrogenphosphate in the cytosol. Pyrophosphate:acetate phosphotransferase, encoded by Eggerthella_lenta_Valencia.CDS.2903 or Eggerthella_lenta_Valencia.CDS.2910 or Eggerthella_lenta_Valencia.CDS.3186_CDS or Eggerthella_lenta_Valencia.CDS.3186 or Eggerthella_lenta_Valencia.CDS.2903_CDS or Eggerthella_lenta_Valencia.CDS.3350 or Eggerthella_lenta_Valencia.CDS.2941_CDS or Eggerthella_lenta_Valencia.CDS.2537_CDS or Eggerthella_lenta_Valencia.CDS.2910_CDS or Eggerthella_lenta_Valencia.CDS.3350_CDS or Eggerthella_lenta_Valencia.CDS.2537 or Eggerthella_lenta_Valencia.CDS.2941.
- Water + (R)-S-lactoylglutathionate(1-) → Reduced glutathione + proton + D-lactate in the cytosol. Hydroxyacylglutathione Hydrolase (EC 3.1.2.6), encoded by Eggerthella_lenta_Valencia.CDS.909_CDS or Eggerthella_lenta_Valencia.CDS.909.
- Reduced glutathione + methylglyoxal → (R)-S-lactoylglutathionate(1-) in the cytosol. Lactoylglutathione Lyase (EC 4.4.1.5), encoded by Eggerthella_lenta_Valencia.CDS.363 or Eggerthella_lenta_Valencia.CDS.363_CDS.

Genes: Eggerthella_lenta_Valencia.CDS.2340_CDS, Eggerthella_lenta_Valencia.CDS.2340, Eggerthella_lenta_Valencia.CDS.1409_CDS, Eggerthella_lenta_Valencia.CDS.1409, Eggerthella_lenta_Valencia.CDS.1182, Eggerthella_lenta_Valencia.CDS.1182_CDS, Eggerthella_lenta_Valencia.CDS.187, Eggerthella_lenta_Valencia.CDS.187_CDS, Eggerthella_lenta_Valencia.CDS.2851, Eggerthella_lenta_Valencia.CDS.2851_CDS, Eggerthella_lenta_Valencia.CDS.2341, Eggerthella_lenta_Valencia.CDS.2341_CDS, Eggerthella_lenta_Valencia.CDS.2109, Eggerthella_lenta_Valencia.CDS.2109_CDS, Eggerthella_lenta_Valencia.CDS.909_CDS, Eggerthella_lenta_Valencia.CDS.909, Eggerthella_lenta_Valencia.CDS.1481_CDS, Eggerthella_lenta_Valencia.CDS.1481, Eggerthella_lenta_Valencia.CDS.363, Eggerthella_lenta_Valencia.CDS.363_CDS, Eggerthella_lenta_Valencia.CDS.3239_CDS, Eggerthella_lenta_Valencia.CDS.3239, Eggerthella_lenta_Valencia.CDS.1300_CDS, Eggerthella_lenta_Valencia.CDS.1300, Eggerthella_lenta_Valencia.CDS.1302_CDS, Eggerthella_lenta_Valencia.CDS.1302, Eggerthella_lenta_Valencia.CDS.1301, Eggerthella_lenta_Valencia.CDS.1301_CDS, Eggerthella_lenta_Valencia.CDS.437, Eggerthella_lenta_Valencia.CDS.437_CDS, Eggerthella_lenta_Valencia.CDS.684_CDS, Eggerthella_lenta_Valencia.CDS.684, Eggerthella_lenta_Valencia.CDS.2903, Eggerthella_lenta_Valencia.CDS.2910, Eggerthella_lenta_Valencia.CDS.3186_CDS, Eggerthella_lenta_Valencia.CDS.3186, Eggerthella_lenta_Valencia.CDS.2903_CDS, Eggerthella_lenta_Valencia.CDS.3350, Eggerthella_lenta_Valencia.CDS.2941_CDS, Eggerthella_lenta_Valencia.CDS.2537_CDS, Eggerthella_lenta_Valencia.CDS.2910_CDS, Eggerthella_lenta_Valencia.CDS.3350_CDS, Eggerthella_lenta_Valencia.CDS.2537, Eggerthella_lenta_Valencia.CDS.2941, Eggerthella_lenta_Valencia.CDS.1183, Eggerthella_lenta_Valencia.CDS.1183_CDS